GMP biosynthesis in Sanguibacter keddieii DSM 10542

Class: Purine metabolism. Proteins placed by automatic annotation (unreviewed entries).

Sub-pathway: GMP from XMP (L-Gln route)
Step 1 of 1: GMP synthase (glutamine-hydrolyzing) (EC 6.3.5.2). Genes: guaA (Sked_28370, D1BB38)
  XMP + L-glutamine + ATP + H2O = GMP + L-glutamate + AMP + diphosphate + 2 H(+) [RHEA:11680]
